Phosphatidylethanolamine biosynthesis in Nonomuraea polychroma

Class: Phospholipid metabolism. Proteins placed by automatic annotation (unreviewed entries).

Sub-pathway: phosphatidylethanolamine from CDP-diacylglycerol
Step 2 of 2: phosphatidylserine decarboxylase (EC 4.1.1.65). Genes: psd (EDD27_4899, A0A438M9A9)
  a 1,2-diacyl-sn-glycero-3-phospho-L-serine + H(+) = a 1,2-diacyl-sn-glycero-3-phosphoethanolamine + CO2 [RHEA:20828]
